TCA cycle II (plants and fungi)

Organism: Zea mays Ms71
Source: MaizeGDB_E2P2_Ms71 E2P2 pathway table (computationally predicted pathway/genome database)

Identifier: PWY-5690
Synonyms: TCA cycle -- aerobic respiration; tricarboxylic acid cycle; citric acid cycle; Szent-Gyorgyi-Krebs cycle; Krebs cycle
Pathway class: TCA cycle
Evidence in the reference record: computational

Summary (from the reference record of this pathway):
One of the main differences between the eukaryotic TCA cycle (described in this pathway) and the prokaryotic TCA cycle I (prokaryotic) is that the later contains an alternative route between (S)-malate and oxaloacetate, catalyzed by the enzyme malate:quinone oxidoreductase (EC 1.1.99.16). That enzyme is found in some bacteria, but is absence from most eukaryotes, in which the reaction is catalyzed only by the mitochondrial malate dehydrogenase (EC 1.1.1.37). Another difference concerns the enzyme isocitrate dehydrogenase. Prokaryotes possess only an isocitrate dehydrogenase (NADP-dependent) form, which supports both respiration via the TCA cycle and glutamate biosynthesis for anabolic reactions. Eukaryotes, on the other hand, have two types of the enzyme - NADP-dependent forms (EC 1.1.1.42) and NAD-dependent forms (EC 1.1.1.41). It has been shown that the NADP-dependent enzymes are involved primarily in glutamate biosynthesis, while the NAD-dependent enzymes are involved in respiration [PMID 2198251].

Steps:
1. fumarate + H2O <=> (S)-malate (EC 4.2.1.2; FUMHYDR-RXN)
   enzyme: fumarate hydratase, encoded by Zm00035ab016880, Zm00035ab321280
   follows step 9
2. (S)-malate + NAD+ <=> oxaloacetate + NADH + H+ (EC 1.1.1.37; MALATE-DEH-RXN)
   enzyme: (S)-malate dehydrogenase (NAD(+), oxaloacetate-forming), encoded by Zm00035ab042520, Zm00035ab047240, Zm00035ab060540, Zm00035ab076690, Zm00035ab138660, Zm00035ab163430, Zm00035ab184930, Zm00035ab194230, Zm00035ab228980, Zm00035ab272130, Zm00035ab302450, Zm00035ab307900, Zm00035ab341470, Zm00035ab357350, Zm00035ab387700
3. acetyl-CoA + H2O + oxaloacetate => citrate + coenzyme A + H+ (EC 2.3.3.3, 2.3.3.16, 2.3.3.1; CITSYN-RXN)
   enzyme: citrate (Re)-synthase, encoded by Zm00035ab212830, Zm00035ab212840, Zm00035ab244560, Zm00035ab247810
4. citrate <=> cis-aconitate + H2O (EC 4.2.1.3; ACONITATEDEHYDR-RXN)
   no enzyme is linked to this step in the database
5. cis-aconitate + H2O <=> D-threo-isocitrate (EC 4.2.1.3; ACONITATEHYDR-RXN)
   no enzyme is linked to this step in the database
6. NAD+ + D-threo-isocitrate => 2-oxoglutarate + NADH + CO2 (EC 1.1.1.286, 1.1.1.41; ISOCITRATE-DEHYDROGENASE-NAD+-RXN)
   enzyme: isocitrate--homoisocitrate dehydrogenase, encoded by Zm00035ab127030, Zm00035ab132730, Zm00035ab189360, Zm00035ab200750, Zm00035ab254940, Zm00035ab345980, Zm00035ab413750, Zm00035ab441820
7. 2-oxoglutarate + coenzyme A + NAD+ => succinyl-CoA + CO2 + NADH (EC 1.2.1.105; 2OXOGLUTARATEDEH-RXN)
   no enzyme is linked to this step in the database
8. succinyl-CoA + ADP + phosphate <=> succinate + coenzyme A + ATP (EC 6.2.1.5; SUCCCOASYN-RXN)
   enzyme: succinate--CoA ligase (ADP-forming), encoded by Zm00035ab110620, Zm00035ab190600, Zm00035ab256490, Zm00035ab338600
9. an electron-transfer quinone + succinate [in] <=> an electron-transfer quinol + fumarate [in] (EC 1.3.5.1; RXN-14971; location: inner membrane (sensu Gram-negative Bacteria))
   enzyme: succinate dehydrogenase, encoded by Zm00035ab046280, Zm00035ab101030, Zm00035ab121320, Zm00035ab178790, Zm00035ab193170, Zm00035ab226190, Zm00035ab228330, Zm00035ab236740, Zm00035ab271670, Zm00035ab300310, Zm00035ab302100, Zm00035ab310970, Zm00035ab322210, Zm00035ab350900, Zm00035ab389180, Zm00035ab434060, Zm00035ab434110

Genes (50): Zm00035ab016880, Zm00035ab321280, Zm00035ab042520, Zm00035ab047240, Zm00035ab060540, Zm00035ab076690, Zm00035ab138660, Zm00035ab163430, Zm00035ab184930, Zm00035ab194230, Zm00035ab228980, Zm00035ab272130, Zm00035ab302450, Zm00035ab307900, Zm00035ab341470, Zm00035ab357350, Zm00035ab387700, Zm00035ab212830, Zm00035ab212840, Zm00035ab244560, Zm00035ab247810, Zm00035ab127030, Zm00035ab132730, Zm00035ab189360, Zm00035ab200750, Zm00035ab254940, Zm00035ab345980, Zm00035ab413750, Zm00035ab441820, Zm00035ab110620, Zm00035ab190600, Zm00035ab256490, Zm00035ab338600, Zm00035ab046280, Zm00035ab101030, Zm00035ab121320, Zm00035ab178790, Zm00035ab193170, Zm00035ab226190, Zm00035ab228330, Zm00035ab236740, Zm00035ab271670, Zm00035ab300310, Zm00035ab302100, Zm00035ab310970, Zm00035ab322210, Zm00035ab350900, Zm00035ab389180, Zm00035ab434060, Zm00035ab434110
